Organism: Nitrosophilus alvini EPR55-1, genome GCF_015100395.1 (Campylobacterota); 1 of 11 orthologous groups of one pathway present.

- GckA, Glycerate 2-kinase (COG2379; EC 2.7.1.165): EPR_RS08795 (WP_200762852.1, 432 aa)
  (R)-glycerate + ATP = (2R)-2-phosphoglycerate + ADP + H(+)
Not found in this genome: Gdh (COG1063), Gld (COG2303), Gnl (COG3386), GntK (COG3265), GntF (COG1070), Gad (COG4948), CutA (COG1529), CutB (COG1319), CutC (COG2080), GarK (COG1929)

Pathway or system: Non-phosphorylated Entner-Doudoroff pathway.
